A KEGG organism pathway
Organism: Prunus persica (peach) (Eukaryotes > Plants > Eudicots > Rose family)
Genes are placed on KEGG's reference pathway by orthology. The organism may not use every step.

## Reaction sequence 1
Step 1: L-Leucine <=> 4-Methyl-2-oxopentanoate. L-Leucine + 2-Oxoglutarate <=> 4-Methyl-2-oxopentanoate + L-Glutamate (R01090, EC 2.6.1.42). Catalysed by branched-chain amino acid aminotransferase: 18767948, 18766367, 18773202, 18789451, 18790912.
Step 2: 4-Methyl-2-oxopentanoate + Enzyme N6-(lipoyl)lysine => [Dihydrolipoyllysine-residue (2-methylpropanoyl)transferase] S-(3-methylbutanoyl)dihydrolipoyllysine. 4-Methyl-2-oxopentanoate + Thiamin diphosphate <=> 3-Methyl-1-hydroxybutyl-ThPP + CO2 (R07601, EC 1.2.4.4). Catalysed by 2-oxoisovalerate dehydrogenase E1 component subunit alpha: 18780924; 2-oxoisovalerate dehydrogenase E1 component subunit beta: 18771997. Then: 3-Methyl-1-hydroxybutyl-ThPP + Enzyme N6-(lipoyl)lysine <=> [Dihydrolipoyllysine-residue (2-methylpropanoyl)transferase] S-(3-methylbutanoyl)dihydrolipoyllysine + Thiamin diphosphate (R07602, EC 1.2.4.4). Catalysed by 2-oxoisovalerate dehydrogenase E1 component subunit alpha: 18780924; 2-oxoisovalerate dehydrogenase E1 component subunit beta: 18771997.
Step 3: [Dihydrolipoyllysine-residue (2-methylpropanoyl)transferase] S-(3-methylbutanoyl)dihydrolipoyllysine => 3-Methylbutanoyl-CoA + Enzyme N6-(dihydrolipoyl)lysine. 3-Methylbutanoyl-CoA + Enzyme N6-(dihydrolipoyl)lysine <=> CoA + [Dihydrolipoyllysine-residue (2-methylpropanoyl)transferase] S-(3-methylbutanoyl)dihydrolipoyllysine (R04097, EC 2.3.1.168). Catalysed by 2-oxoisovalerate dehydrogenase E2 component (dihydrolipoyl transacylase): 18788401.
Step 4: Enzyme N6-(dihydrolipoyl)lysine => Enzyme N6-(lipoyl)lysine. Enzyme N6-(dihydrolipoyl)lysine + NAD+ <=> Enzyme N6-(lipoyl)lysine + NADH + H+ (R07618, EC 1.8.1.4). Catalysed by dihydrolipoyl dehydrogenase: 18793393, 18789271.
Step 5: From the product of step 3: 3-Methylbutanoyl-CoA => 3-Methylcrotonyl-CoA. 3-Methylbutanoyl-CoA + FAD <=> 3-Methylcrotonyl-CoA + FADH2 (R04095, EC 1.3.8.4, 1.3.8.7). Catalysed by acyl-CoA dehydrogenase: 18791656; isovaleryl-CoA dehydrogenase: 18774142.
Step 6: 3-Methylcrotonyl-CoA => 3-Methylglutaconyl-CoA. ATP + 3-Methylcrotonyl-CoA + HCO3- <=> ADP + Orthophosphate + 3-Methylglutaconyl-CoA (R04138, EC 6.4.1.4). Catalysed by 3-methylcrotonyl-CoA carboxylase alpha subunit: 18766581; 3-methylcrotonyl-CoA carboxylase beta subunit: 18768702.
Step 7: 3-Methylglutaconyl-CoA <=> (S)-3-Hydroxy-3-methylglutaryl-CoA. (S)-3-Hydroxy-3-methylglutaryl-CoA <=> 3-Methylglutaconyl-CoA + H2O (R02085, EC 4.2.1.18). Catalysed by methylglutaconyl-CoA hydratase: 18775810.
Step 8: (S)-3-Hydroxy-3-methylglutaryl-CoA => Acetoacetate. (S)-3-Hydroxy-3-methylglutaryl-CoA <=> Acetyl-CoA + Acetoacetate (R01360, EC 4.1.3.4). Catalysed by hydroxymethylglutaryl-CoA lyase: 18770450, 18779632.

## Further reactions
  3-Methyl-2-oxobutanoic acid + Thiamin diphosphate => 2-Methyl-1-hydroxypropyl-ThPP. 3-Methyl-2-oxobutanoic acid + Thiamin diphosphate <=> 2-Methyl-1-hydroxypropyl-ThPP + CO2 (R07599, EC 1.2.4.4). Catalysed by 2-oxoisovalerate dehydrogenase E1 component subunit alpha: 18780924; 2-oxoisovalerate dehydrogenase E1 component subunit beta: 18771997.
  2-Methyl-1-hydroxypropyl-ThPP + Enzyme N6-(lipoyl)lysine <=> [Dihydrolipoyllysine-residue (2-methylpropanoyl)transferase] S-(2-methylpropanoyl)dihydrolipoyllysine + Thiamin diphosphate (R07600, EC 1.2.4.4). Catalysed by 2-oxoisovalerate dehydrogenase E1 component subunit alpha: 18780924; 2-oxoisovalerate dehydrogenase E1 component subunit beta: 18771997.
  (S)-3-Methyl-2-oxopentanoic acid + Thiamin diphosphate => 2-Methyl-1-hydroxybutyl-ThPP. (S)-3-Methyl-2-oxopentanoic acid + Thiamin diphosphate <=> 2-Methyl-1-hydroxybutyl-ThPP + CO2 (R07603, EC 1.2.4.4). Catalysed by 2-oxoisovalerate dehydrogenase E1 component subunit alpha: 18780924; 2-oxoisovalerate dehydrogenase E1 component subunit beta: 18771997.
  Enzyme N6-(lipoyl)lysine + 2-Methyl-1-hydroxybutyl-ThPP => [Dihydrolipoyllysine-residue (2-methylpropanoyl)transferase] S-(2-methylbutanoyl)dihydrolipoyllysine + Thiamin diphosphate. 2-Methyl-1-hydroxybutyl-ThPP + Enzyme N6-(lipoyl)lysine <=> [Dihydrolipoyllysine-residue (2-methylpropanoyl)transferase] S-(2-methylbutanoyl)dihydrolipoyllysine + Thiamin diphosphate (R07604, EC 1.2.4.4). Catalysed by 2-oxoisovalerate dehydrogenase E1 component subunit alpha: 18780924; 2-oxoisovalerate dehydrogenase E1 component subunit beta: 18771997.
  [Dihydrolipoyllysine-residue (2-methylpropanoyl)transferase] S-(2-methylbutanoyl)dihydrolipoyllysine => (S)-2-Methylbutanoyl-CoA + Enzyme N6-(dihydrolipoyl)lysine. (S)-2-Methylbutanoyl-CoA + Enzyme N6-(dihydrolipoyl)lysine <=> CoA + [Dihydrolipoyllysine-residue (2-methylpropanoyl)transferase] S-(2-methylbutanoyl)dihydrolipoyllysine (R03174, EC 2.3.1.168). Catalysed by 2-oxoisovalerate dehydrogenase E2 component (dihydrolipoyl transacylase): 18788401.
  (S)-2-Methylbutanoyl-CoA => 2-Methylbut-2-enoyl-CoA. (S)-2-Methylbutanoyl-CoA + Acceptor <=> 2-Methylbut-2-enoyl-CoA + Reduced acceptor (R03172, EC 1.3.8.7). Catalysed by acyl-CoA dehydrogenase: 18791656.
  2-Methylbut-2-enoyl-CoA => (2S,3S)-3-Hydroxy-2-methylbutanoyl-CoA. (2S,3S)-3-Hydroxy-2-methylbutanoyl-CoA <=> 2-Methylbut-2-enoyl-CoA + H2O (R04204, EC 4.2.1.17). Catalysed by enoyl-CoA hydratase: 18793057.
  2-Methylacetoacetyl-CoA => Propanoyl-CoA + Acetyl-CoA. Propanoyl-CoA + Acetyl-CoA <=> CoA + 2-Methylacetoacetyl-CoA (R00927, EC 2.3.1.16). Catalysed by acetyl-CoA acyltransferase 1: 18767163, 18788473.
  Acetyl-CoA <=> Acetoacetyl-CoA. 2 Acetyl-CoA <=> CoA + Acetoacetyl-CoA (R00238, EC 2.3.1.16, 2.3.1.9). Catalysed by acetyl-CoA C-acetyltransferase: 18781883, 18780173; acetyl-CoA acyltransferase 1: 18767163, 18788473.
  Acetyl-CoA + Acetoacetyl-CoA => (S)-3-Hydroxy-3-methylglutaryl-CoA. (S)-3-Hydroxy-3-methylglutaryl-CoA + CoA <=> Acetyl-CoA + H2O + Acetoacetyl-CoA (R01978, EC 2.3.3.10). Catalysed by hydroxymethylglutaryl-CoA synthase: 18777865.
  [Dihydrolipoyllysine-residue (2-methylpropanoyl)transferase] S-(2-methylpropanoyl)dihydrolipoyllysine => 2-Methylpropanoyl-CoA + Enzyme N6-(dihydrolipoyl)lysine. 2-Methylpropanoyl-CoA + Enzyme N6-(dihydrolipoyl)lysine <=> CoA + [Dihydrolipoyllysine-residue (2-methylpropanoyl)transferase] S-(2-methylpropanoyl)dihydrolipoyllysine (R02662, EC 2.3.1.168). Catalysed by 2-oxoisovalerate dehydrogenase E2 component (dihydrolipoyl transacylase): 18788401.
  2-Methylpropanoyl-CoA => 2-Methylprop-2-enoyl-CoA. 2-Methylpropanoyl-CoA + Acceptor <=> 2-Methylprop-2-enoyl-CoA + Reduced acceptor (R02661, EC 1.3.8.7). Catalysed by acyl-CoA dehydrogenase: 18791656.
  2-Methylprop-2-enoyl-CoA => (S)-3-Hydroxyisobutyryl-CoA. 2-Methylprop-2-enoyl-CoA + H2O <=> (S)-3-Hydroxyisobutyryl-CoA (R04224, EC 4.2.1.17). Catalysed by enoyl-CoA hydratase: 18793057.
  (S)-3-Hydroxyisobutyryl-CoA => (S)-3-Hydroxyisobutyrate. (S)-3-Hydroxyisobutyryl-CoA + H2O <=> CoA + (S)-3-Hydroxyisobutyrate (R05064, EC 3.1.2.4). Catalysed by 3-hydroxyisobutyryl-CoA hydrolase: 18781659, 18782386, 18784775, 18785775, 18785631, 18769335, 18791833.
  (S)-3-Hydroxyisobutyrate <=> (S)-Methylmalonate semialdehyde. (S)-3-Hydroxyisobutyrate + NAD+ <=> (S)-Methylmalonate semialdehyde + NADH + H+ (R05066, EC 1.1.1.31). Catalysed by 3-hydroxyisobutyrate dehydrogenase: 18792978, 18771807; 3-hydroxyisobutyrate/3-hydroxypropionate dehydrogenase: 18780443.
  (S)-Methylmalonate semialdehyde => Methylmalonate. (S)-Methylmalonate semialdehyde + NAD+ + H2O <=> Methylmalonate + NADH + H+ (R03869, EC 1.2.1.3). Catalysed by aldehyde dehydrogenase (NAD+): 18778473, 18769757, 18777134, 18788627, 18789616; aldehyde dehydrogenase family 7 member A1: 18770979.
  Methylmalonate => (R)-Methylmalonyl-CoA. Methylmalonate + CoA + ATP <=> (R)-Methylmalonyl-CoA + AMP + Diphosphate (R03383, EC 6.2.1.-). Catalysed by malonyl-CoA/methylmalonyl-CoA synthetase: 18782111.
  3-Methylcrotonyl-CoA <=> 3-Hydroxyisovaleryl-CoA. 3-Hydroxyisovaleryl-CoA <=> 3-Methylcrotonyl-CoA + H2O (R04137, EC 4.2.1.17). Catalysed by enoyl-CoA hydratase: 18793057.
  L-Valine <=> 3-Methyl-2-oxobutanoic acid. L-Valine + 2-Oxoglutarate <=> 3-Methyl-2-oxobutanoic acid + L-Glutamate (R01214, EC 2.6.1.42). Catalysed by branched-chain amino acid aminotransferase: 18767948, 18766367, 18773202, 18789451, 18790912.
  (R)-3-Amino-2-methylpropanoate <=> 2-Methyl-3-oxopropanoate. (R)-3-Amino-2-methylpropanoate + Pyruvate <=> 2-Methyl-3-oxopropanoate + L-Alanine (R02050, EC 2.6.1.40). Catalysed by alanine-glyoxylate transaminase / (R)-3-amino-2-methylpropionate-pyruvate transaminase: 18774709, 18774891, 18792092.
  2-Methyl-3-oxopropanoate => Propanoyl-CoA. 2-Methyl-3-oxopropanoate + CoA + NAD+ <=> Propanoyl-CoA + CO2 + NADH + H+ (R00922, EC 1.2.1.27). Catalysed by malonate-semialdehyde dehydrogenase (acetylating) / methylmalonate-semialdehyde dehydrogenase: 18766536, 18766983, 18773680.
  L-Isoleucine <=> (S)-3-Methyl-2-oxopentanoic acid. L-Isoleucine + 2-Oxoglutarate <=> (S)-3-Methyl-2-oxopentanoic acid + L-Glutamate (R02199, EC 2.6.1.42). Catalysed by branched-chain amino acid aminotransferase: 18767948, 18766367, 18773202, 18789451, 18790912.

This pathway is Valine, leucine and isoleucine degradation - Prunus persica (peach).
KEGG pathway pper00280
Class: Metabolism > Amino acid metabolism

## Modules complete in this genome
  Leucine degradation, leucine => acetoacetate + acetyl-CoA (M00036)
